Organism: Rhynchosporium secalis. Proteins placed by automatic annotation (unreviewed entries).

Sub-pathway: UDP-alpha-D-glucuronate from UDP-alpha-D-glucose
Step 1 of 1: UDP-glucose 6-dehydrogenase (EC 1.1.1.22). Genes: RSE6_01922 (A0A1E1LYY7)
  UDP-alpha-D-glucose + 2 NAD(+) + H2O = UDP-alpha-D-glucuronate + 2 NADH + 3 H(+) [RHEA:23596]

Pathway: UDP-alpha-D-glucuronate biosynthesis (nucleotide-sugar biosynthesis) in Rhynchosporium secalis.
